Monobactam biosynthesis - Tepidiforma bonchosmolovskayae
KEGG pathway tbh00261
Organism: Tepidiforma bonchosmolovskayae (Prokaryotes > Bacteria > Chloroflexota > Tepidiforma)
Genes are placed on KEGG's reference pathway by orthology. The organism may not use every step.
Class: Metabolism > Biosynthesis of other secondary metabolites

Monobactams are beta-lactam antibiotics containing a monocyclic beta-lactam nucleus, which is structurally different from penicillin and cephalosporin core structures with another fused ring. This diagram shows biosynthesis of nocardicin A, a naturally occurring monobactam, via the pentapeptide formed by condensation of L-4-hydroxyphenylglycine (L-pHPG), L-arginine and L-serine. Other naturally occurring monobactams are also shown but the biosynthetic pathway is not yet fully characterized. Sulfazecin and other 3-aminomonobactamic acid derivatives are derived from serine or threonine, and tabtoxinine-beta-lactam is a phytotoxin. Aztreonam, a synthetic monobactam originally isolated as SQ 26,180 from Chromobacterium violaceum, is the first clinically used monobactam.

## Reactions
L-Aspartate => 4-Phospho-L-aspartate. ATP + L-Aspartate <=> ADP + 4-Phospho-L-aspartate (R00480, EC 2.7.2.4). Catalysed by aspartate kinase: Tbon_05755.
Sulfate => Adenylyl sulfate. ATP + Sulfate <=> Diphosphate + Adenylyl sulfate (R00529, EC 2.7.7.4). Catalysed by sulfate adenylyltransferase subunit 1: Tbon_13465; sulfate adenylyltransferase subunit 2: cysD (Tbon_13470).
Pyruvate + L-Aspartate 4-semialdehyde => (2S,4S)-4-Hydroxy-2,3,4,5-tetrahydrodipicolinate. L-Aspartate 4-semialdehyde + Pyruvate <=> (2S,4S)-4-Hydroxy-2,3,4,5-tetrahydrodipicolinate + H2O (R10147, EC 4.3.3.7). Catalysed by 4-hydroxy-tetrahydrodipicolinate synthase: dapA (Tbon_03950).
(2S,4S)-4-Hydroxy-2,3,4,5-tetrahydrodipicolinate => 2,3,4,5-Tetrahydrodipicolinate. 2,3,4,5-Tetrahydrodipicolinate + NAD+ + H2O <=> (2S,4S)-4-Hydroxy-2,3,4,5-tetrahydrodipicolinate + NADH + H+ (R04198, EC 1.17.1.8). Catalysed by 4-hydroxy-tetrahydrodipicolinate reductase: Tbon_05185.
(2S,4S)-4-Hydroxy-2,3,4,5-tetrahydrodipicolinate => 2,3,4,5-Tetrahydrodipicolinate. 2,3,4,5-Tetrahydrodipicolinate + NADP+ + H2O <=> (2S,4S)-4-Hydroxy-2,3,4,5-tetrahydrodipicolinate + NADPH + H+ (R04199, EC 1.17.1.8). Catalysed by 4-hydroxy-tetrahydrodipicolinate reductase: Tbon_05185.

## Other genes on the map
Tbon_13620: aspartate-semialdehyde dehydrogenase [K00133; EC 1.2.1.11]
